Methylglyoxal Metabolism in Nocardia vinacea NBRC 16497
Subsystem of EMBL GEMs Nocardia vinacea NBRC 16497, a genome-scale metabolic model of Nocardia vinacea NBRC 16497. It holds 6 reactions and 8 genes.
The model file names no subsystems; reactions are grouped by the subsystem or pathway that their identifiers have in BiGG, VMH, KEGG or MetaCyc, so a group may be only a fragment of its pathway.

1. Methylglyoxal synthase, EC 4.2.3.3
   Dihydroxyacetone phosphate => Methylglyoxal + Phosphate  (cytosol)
   Genes: WP_051181752.1 (can also be spontaneous)

2. Aldose reductase (methylglyoxal), EC 1.1.1.-
   H+ + Methylglyoxal + NADPH => Acetol + NADP+  (cytosol)
   Genes: WP_040686502.1 or WP_040699352.1 or WP_040701075.1

3. D-Lactaldehyde:NAD+ 1-oxidoreductase, EC 1.1.1.79
   H+ + Methylglyoxal + NADH => D-Lactaldehyde + NAD+  (cytosol)
   Genes: WP_040695312.1

4. L-Lactaldehyde:NADP+ 1-oxidoreductase, EC 1.2.1.49
   H+ + Methylglyoxal + NADPH => L-Lactaldehyde + NADP+  (cytosol)
   Genes: WP_040690518.1

5. Lactoylglutathione lyase, EC 4.4.1.5
   Reduced glutathione + Methylglyoxal => (R)-S-Lactoylglutathione  (cytosol)
   Genes: WP_040690671.1

6. Hydroxyacylglutathione hydrolase, EC 3.1.2.6
   H2O + (R)-S-Lactoylglutathione => Reduced glutathione + H+ + D-Lactate  (cytosol)
   Genes: WP_040688590.1